Organism: Methanobacterium lacus AL-21, genome GCF_000191585.1 (Euryarchaeota); 7 of 13 orthologous groups of one pathway present.

- PanE, Ketopantoate reductase (COG1893; EC 1.1.1.169): METBO_RS07670 (WP_013645125.1, 351 aa)
- GadA, Aspartate 1-decarboxylase (COG0076; EC 4.1.1.11): METBO_RS01945 (WP_013643984.1, 392 aa), METBO_RS07095 (WP_048186398.1, 466 aa), METBO_RS08215 (WP_013645231.1, 491 aa)
- aPPS, Archaeal pantothenate synthetase (pantoate--beta-alanine ligase, ADP-forming) (COG1701; EC 6.3.2.44): METBO_RS05830 (WP_013644759.1, 250 aa)
- PoK, Archaeal pantoate kinase (COG1829; EC 2.7.1.169): METBO_RS10495 (WP_013645692.1, 298 aa)
- CoaBC, Phosphopantothenoylcysteine synthetase (COG0452; EC 4.1.1.36;EC 6.3.2.5): METBO_RS01540 (WP_013643907.1, 381 aa)
- CAB4, Phosphopantetheine adenylyltransferase (COG1019; EC 2.7.7.3): METBO_RS03650 (WP_013644319.1, 153 aa)
- CoaE, Dephospho-CoA kinase (COG0237; EC 2.7.1.24): METBO_RS05825 (WP_013644758.1, 209 aa)
Not found in this genome: PanB (COG0413), PanD (COG0853), PanC (COG0414), CoaA (COG1072), PanK (COG5146), CoaD (COG0669)

Pathway or system: Pantothenate/CoA biosynthesis.
